Organism: Advenella kashmirensis WT001. Proteins placed by automatic annotation (unreviewed entries).

Other members. Genes: TKWG_10655 (I3UBJ5), TKWG_10670 (I3UBJ6), TKWG_10685 (I3UBJ9), TKWG_13715 (I3UCV4)

Pathway: oxidative phosphorylation (energy metabolism) in Advenella kashmirensis WT001.
